# Pentose and glucuronate interconversions - Castanea sativa (European chestnut)
KEGG pathway csaa00040
Organism: Castanea sativa (European chestnut) (Eukaryotes > Plants > Eudicots > Beech family)
Derived from the reference map by orthology, which does not show that the pathway is active here.
Only part of this genome's gene assignments is listed here.
Class: Metabolism > Carbohydrate metabolism

Pectin degradation (module M00081, complete in this genome):
1. Pectin => Pectate. Pectin + n H2O <=> n Methanol + Pectate (R02362, EC 3.1.1.11). Catalysed by pectinesterase: 142611531, 142611575, 142617264, 142617297, 142623607, 142627467, 142628768, 142636562, 142642158, 142642738, 142643563.
2. Pectate => Digalacturonate. Pectate + H2O <=> Digalacturonate + Pectate (R02360, EC 3.2.1.15). Catalysed by polygalacturonase: 142609352, 142632160, 142632219, 142632258, 142632264, 142633654.
3. Digalacturonate => D-Galacturonate. Digalacturonate + H2O <=> 2 D-Galacturonate (R07413, EC 3.2.1.67). Catalysed by galacturan 1,4-alpha-galacturonidase: 142609078, 142628969, 142639751, 142644589.

UDP-GlcA biosynthesis, myo-inositol => GlcA => UDP-GlcA (module M00994, complete in this genome):
1. myo-Inositol => D-Glucuronate. myo-Inositol + Oxygen <=> D-Glucuronate + H2O (R01184, EC 1.13.99.1). Catalysed by inositol oxygenase: 142621183.
2. D-Glucuronate <=> D-Glucuronate 1-phosphate. ATP + D-Glucuronate <=> ADP + D-Glucuronate 1-phosphate (R01476, EC 2.7.1.43). Catalysed by glucuronokinase: 142611125.
3. D-Glucuronate 1-phosphate <=> UDP-glucuronate. UTP + D-Glucuronate 1-phosphate <=> Diphosphate + UDP-glucuronate (R01381, EC 2.7.7.64). Catalysed by UDP-sugar pyrophosphorylase: 142620926.

Further reactions:
D-Xylulose <=> D-Xylulose 5-phosphate. ATP + D-Xylulose <=> ADP + D-Xylulose 5-phosphate (R01639, EC 2.7.1.17). Catalysed by xylulokinase: 142613879.
D-Glucose 1-phosphate => UDP-glucose. UTP + D-Glucose 1-phosphate <=> Diphosphate + UDP-glucose (R00289, EC 2.7.7.64). Catalysed by UDP-sugar pyrophosphorylase: 142620926.
D-Xylose <=> D-Xylulose (R01432, EC 5.3.1.5). Catalysed by xylose isomerase: 142616591.
Pectate => D-Galacturonate. Pectate + H2O <=> D-Galacturonate + Pectate (R01982, EC 3.2.1.15, 3.2.1.67). Catalysed by polygalacturonase: 142609352, 142632160, 142632219, 142632258, 142632264, 142633654; galacturan 1,4-alpha-galacturonidase: 142609078, 142628969, 142639751, 142644589.
Pectate => 4-(4-Deoxy-alpha-D-gluc-4-enuronosyl)-D-galacturonate. Pectate <=> 4-(4-Deoxy-alpha-D-gluc-4-enuronosyl)-D-galacturonate + Pectate (R02361, EC 4.2.2.2). Catalysed by pectate lyase: 142611218, 142629560.
D-Ribulose <=> D-Ribulose 5-phosphate. ATP + D-Ribulose <=> ADP + D-Ribulose 5-phosphate (R01526, EC 2.7.1.47). Catalysed by D-ribulokinase: 142620389; D-ribulokinase: 142605366.

Modules complete in this genome:
Pectin degradation (M00081)
UDP-GlcA biosynthesis, myo-inositol => GlcA => UDP-GlcA (M00994)
